adenosylcobalamin salvage from cobalamin

Organism: Yersinia pestis CO92
Source: YPES214092Cyc 21.5 (computationally predicted pathway/genome database)

Identifier: PWY-6268
Synonyms: vitamin B12 biosynthesis
Pathway class: Adenosylcobalamin Biosynthesis
Evidence: computational

Steps:
1. ATP + cob(I)alamin => coenzyme B12 + PPPi (EC 2.5.1.17; COBALADENOSYLTRANS-RXN)
   enzyme: cob(I)yrinic acid a,c-diamide adenosyltransferase, encoded by btuR (YPO2214)

Genes (1): cobO
